One subsystem of AGORA2 Citrobacter sp 30 2, a genome-scale metabolic model of Citrobacter sp 30 2, version 2.01: 444 reactions (part 1 of 2).

1. (S)-propane-1,2-diol diffusion extracellular to periplasm
   (S)-propane-1,2-diol [extracellular space] <=> (S)-propane-1,2-diol [periplasm]

2. S-Propane-1,2-diol facilitated transport, periplasmatic
   (S)-propane-1,2-diol [periplasm] <=> (S)-propane-1,2-diol [cytosol]

3. Propane-1,3-diol diffusion extracellular to periplasm
   Propane-1,3-diol [extracellular space] <=> Propane-1,3-diol [periplasm]

4. 1,3-propanediol transporter via diffusion, periplasmatic
   Propane-1,3-diol [periplasm] <=> Propane-1,3-diol [cytosol]

5. 2-Dehydro-3-deoxy-D-gluconate diffusion extracellular to periplasm
   2-Dehydro-3-deoxy-D-gluconate [extracellular space] <=> 2-Dehydro-3-deoxy-D-gluconate [periplasm]

6. 2-dehydro-3-deoxy-D-gluconate transport via proton symport, reversible, periplasmatic
   2-Dehydro-3-deoxy-D-gluconate [periplasm] + H+ [periplasm] <=> 2-Dehydro-3-deoxy-D-gluconate [cytosol] + H+ [cytosol]

7. 2-Demethylmenaquinone 8 diffusion extracellular to periplasm
   2-Demethylmenaquinone 8 [extracellular space] <=> 2-Demethylmenaquinone 8 [periplasm]

8. 2-Demethylmenaquinone 8 uptake via ABC transporter, periplasmatic
   2-Demethylmenaquinone 8 [periplasm] + ATP [cytosol] + H2O [cytosol] => 2-Demethylmenaquinone 8 [cytosol] + ADP [cytosol] + H+ [cytosol] + phosphate [cytosol]

9. 2-Hydroxyphenylacetate diffusion extracellular to periplasm
   2-Hydroxyphenylacetate [extracellular space] <=> 2-Hydroxyphenylacetate [periplasm]

10. 2-Hydroxyphenylacetate transport in via proton symport reversible, periplasmatic
   2-Hydroxyphenylacetate [periplasm] + H+ [periplasm] <=> 2-Hydroxyphenylacetate [cytosol] + H+ [cytosol]

11. L-dopa diffusion extracellular to periplasm
   L-dopa [extracellular space] <=> L-dopa [periplasm]

12. L-Dopa/Dopamine antiport, periplasmatic
   L-dopa [periplasm] + Dopamine [cytosol] <=> L-dopa [cytosol] + Dopamine [periplasm]

13. Dopamine diffusion extracellular to periplasm
   Dopamine [extracellular space] <=> Dopamine [periplasm]

14. 4-Aminobutanoate diffusion extracellular to periplasm
   4-Aminobutanoate [extracellular space] <=> 4-Aminobutanoate [periplasm]

15. Transport of 4-Aminobutyrate  via Proton Symport, Reversible, periplasmatic
   4-Aminobutanoate [periplasm] + H+ [periplasm] <=> 4-Aminobutanoate [cytosol] + H+ [cytosol]

16. 5-aminosalicylic acid (Mesalamine) diffusion extracellular to periplasm
   5-Aminosalicylic Acid (Mesalamine) [extracellular space] <=> 5-Aminosalicylic Acid (Mesalamine) [periplasm]

17. 5-aminosalicylic acid permease, periplasmatic
   5-Aminosalicylic Acid (Mesalamine) [periplasm] <=> 5-Aminosalicylic Acid (Mesalamine) [cytosol]

18. 5-Fluorouracil diffusion extracellular to periplasm
   5-Fluorouracil [extracellular space] <=> 5-Fluorouracil [periplasm]

19. 5-Fluorouracil transport via Faciliated Diffusion, periplasmatic
   5-Fluorouracil [periplasm] <=> 5-Fluorouracil [cytosol]

20. 7-Aminoclonazepam diffusion extracellular to periplasm
   7-Aminoclonazepam [extracellular space] <=> 7-Aminoclonazepam [periplasm]

21. N-Acetyl-5-Aminosalicylic Acid permease, periplasmatic
   N-Acetyl-5-Aminosalicylic Acid [cytosol] <=> N-Acetyl-5-Aminosalicylic Acid [periplasm]

22. N-Acetyl-5-Aminosalicylic Acid diffusion extracellular to periplasm
   N-Acetyl-5-Aminosalicylic Acid [extracellular space] <=> N-Acetyl-5-Aminosalicylic Acid [periplasm]

23. acetaldehyde diffusion extracellular to periplasm
   Acetaldehyde [extracellular space] <=> Acetaldehyde [periplasm]

24. Acetaldehyde Reversible Transport, periplasmatic
   Acetaldehyde [periplasm] <=> Acetaldehyde [cytosol]

25. N-acetyl-D-glucosamine diffusion extracellular to periplasm
   N-acetyl-D-glucosamine [extracellular space] <=> N-acetyl-D-glucosamine [periplasm]

26. N-acetylglucosamine transport via proton symport irreversible, periplasmatic
   N-acetyl-D-glucosamine [periplasm] + H+ [periplasm] => N-acetyl-D-glucosamine [cytosol] + H+ [cytosol]

27. N-Acetyl-D-glucosamine transport via PEP:Pyr PTS, periplasmatic
   N-acetyl-D-glucosamine [periplasm] + Phosphoenolpyruvate [cytosol] => N-acetyl-D-glucosamine 6-phosphate(2-) [cytosol] + Pyruvate [cytosol]

28. Transport of Pyruvate Reversible via Proton Symport, periplasmatic
   H+ [periplasm] + Pyruvate [periplasm] <=> H+ [cytosol] + Pyruvate [cytosol]

29. N-Acetylisoniazid permease, periplasmatic
   N-Acetylisoniazid [cytosol] <=> N-Acetylisoniazid [periplasm]

30. N-Acetylisoniazid diffusion extracellular to periplasm
   N-Acetylisoniazid [extracellular space] <=> N-Acetylisoniazid [periplasm]

31. acetate diffusion extracellular to periplasm
   Acetate [extracellular space] <=> Acetate [periplasm]

32. acetate transporter, periplasmatic
   Acetate [periplasm] <=> Acetate [cytosol]

33. Adenosine diffusion extracellular to periplasm
   Adenosine [extracellular space] <=> Adenosine [periplasm]

34. Adenosine Transport Cnt3, periplasmatic
   Adenosine [periplasm] + H+ [periplasm] <=> Adenosine [cytosol] + H+ [cytosol]

35. Adenosylcobalamin diffusion extracellular to periplasm
   Adenosylcobalamin [extracellular space] <=> Adenosylcobalamin [periplasm]

36. Adenosylcobalamin transport via ABC system, periplasmatic
   Adenosylcobalamin [periplasm] + ATP [cytosol] + H2O [cytosol] => Adenosylcobalamin [cytosol] + ADP [cytosol] + H+ [cytosol] + phosphate [cytosol]

37. 2-Oxoglutarate diffusion extracellular to periplasm
   2-Oxoglutarate [extracellular space] <=> 2-Oxoglutarate [periplasm]

38. 2-oxoglutarate reversible transport via symport, periplasmatic
   2-Oxoglutarate [periplasm] + H+ [periplasm] <=> 2-Oxoglutarate [cytosol] + H+ [cytosol]

39. L-alanyl-L-aspartate diffusion extracellular to periplasm
   L-alanyl-L-aspartate [extracellular space] <=> L-alanyl-L-aspartate [periplasm]

40. L-alanyl-L-aspartate transport via ABC system, periplasmatic
   L-alanyl-L-aspartate [periplasm] + ATP [cytosol] + H2O [cytosol] => ADP [cytosol] + L-alanyl-L-aspartate [cytosol] + H+ [cytosol] + phosphate [cytosol]

41. L-alanyl-L-glutamine diffusion extracellular to periplasm
   L-alanyl-L-glutamine [extracellular space] <=> L-alanyl-L-glutamine [periplasm]

42. L-alanyl-L-glutamine transport via ABC system, periplasmatic
   L-alanyl-L-glutamine [periplasm] + ATP [cytosol] + H2O [cytosol] => ADP [cytosol] + L-alanyl-L-glutamine [cytosol] + H+ [cytosol] + phosphate [cytosol]

43. L-alanyl-L-glutamate diffusion extracellular to periplasm
   L-alanyl-L-glutamate [extracellular space] <=> L-alanyl-L-glutamate [periplasm]

44. L-alanyl-L-glutamate transport via ABC system, periplasmatic
   L-alanyl-L-glutamate [periplasm] + ATP [cytosol] + H2O [cytosol] => ADP [cytosol] + L-alanyl-L-glutamate [cytosol] + H+ [cytosol] + phosphate [cytosol]

45. L-alanylglycine diffusion extracellular to periplasm
   L-alanylglycine [extracellular space] <=> L-alanylglycine [periplasm]

46. L-alanylglycine transport via ABC system, periplasmatic
   L-alanylglycine [periplasm] + ATP [cytosol] + H2O [cytosol] => ADP [cytosol] + L-alanylglycine [cytosol] + H+ [cytosol] + phosphate [cytosol]

47. L-alanyl-L-histidine diffusion extracellular to periplasm
   L-alanyl-L-histidine [extracellular space] <=> L-alanyl-L-histidine [periplasm]

48. L-alanyl-L-histidine transport via ABC system, periplasmatic
   L-alanyl-L-histidine [periplasm] + ATP [cytosol] + H2O [cytosol] => ADP [cytosol] + L-alanyl-L-histidine [cytosol] + H+ [cytosol] + phosphate [cytosol]

49. L-alanyl-L-leucine diffusion extracellular to periplasm
   L-alanyl-L-leucine [extracellular space] <=> L-alanyl-L-leucine [periplasm]

50. L-alanyl-L-leucine transport via ABC system, periplasmatic
   L-alanyl-L-leucine [periplasm] + ATP [cytosol] + H2O [cytosol] => ADP [cytosol] + L-alanyl-L-leucine [cytosol] + H+ [cytosol] + phosphate [cytosol]

51. L-alanyl-L-threonine diffusion extracellular to periplasm
   L-alanyl-L-threonine [extracellular space] <=> L-alanyl-L-threonine [periplasm]

52. L-alanyl-L-threonine transport via ABC system, periplasmatic
   L-alanyl-L-threonine [periplasm] + ATP [cytosol] + H2O [cytosol] => ADP [cytosol] + L-alanyl-L-threonine [cytosol] + H+ [cytosol] + phosphate [cytosol]

53. D-alanine diffusion extracellular to periplasm
   D-alanine [extracellular space] <=> D-alanine [periplasm]

54. D-Alanine Transport via Proton Symport, periplasmatic
   D-alanine [periplasm] + H+ [periplasm] <=> D-alanine [cytosol] + H+ [cytosol]

55. L-alanine diffusion extracellular to periplasm
   L-alanine [extracellular space] <=> L-alanine [periplasm]

56. Transport of Alanine via Pat4, periplasmatic
   L-alanine [periplasm] <=> L-alanine [cytosol]

57. L-alanine transport in via proton symport, periplasmatic
   L-alanine [periplasm] + H+ [periplasm] => L-alanine [cytosol] + H+ [cytosol]

58. 7-Amino Nitrozepam diffusion extracellular to periplasm
   7-Amino Nitrozepam [extracellular space] <=> 7-Amino Nitrozepam [periplasm]

59. L-arabinose diffusion extracellular to periplasm
   L-arabinose [extracellular space] <=> L-arabinose [periplasm]

60. L-arabinose transport via ABC system, periplasmatic, EC 3.6.3.17
   L-arabinose [periplasm] + ATP [cytosol] + H2O [cytosol] => ADP [cytosol] + L-arabinose [cytosol] + H+ [cytosol] + phosphate [cytosol]

61. L-arabinose transport via proton symport, periplasmatic
   L-arabinose [periplasm] + H+ [periplasm] <=> L-arabinose [cytosol] + H+ [cytosol]

62. L-arginine diffusion extracellular to periplasm
   L-arginine [extracellular space] <=> L-arginine [periplasm]

63. Y+Lat2 Utilized Transport, periplasmatic
   L-arginine [periplasm] + Ornithine [cytosol] <=> L-arginine [cytosol] + Ornithine [periplasm]

64. ornithine transport via ABC system, periplasmatic, EC 3.6.3.21
   ATP [cytosol] + H2O [cytosol] + Ornithine [periplasm] => ADP [cytosol] + H+ [cytosol] + Ornithine [cytosol] + phosphate [cytosol]

65. Ornithine diffusion extracellular to periplasm
   Ornithine [extracellular space] <=> Ornithine [periplasm]

66. arsenite diffusion extracellular to periplasm
   arsenite [extracellular space] <=> arsenite [periplasm]

67. arsenite transport via diffusion, periplasmatic
   arsenite [periplasm] <=> arsenite [cytosol]

68. arsenate diffusion extracellular to periplasm
   arsenate [extracellular space] <=> arsenate [periplasm]

69. Arsenate transport via permease, periplasmatic
   arsenate [periplasm] <=> arsenate [cytosol]

70. L-aspartate diffusion extracellular to periplasm
   L-aspartate [extracellular space] <=> L-aspartate [periplasm]

71. L-aspartate transport via ABC system, periplasmatic, EC 3.6.3.21
   L-aspartate [periplasm] + ATP [cytosol] + H2O [cytosol] => ADP [cytosol] + L-aspartate [cytosol] + H+ [cytosol] + phosphate [cytosol]

72. L-asparate transport via proton symport (3 H), periplasmatic
   L-aspartate [periplasm] + 3 H+ [periplasm] => L-aspartate [cytosol] + 3 H+ [cytosol]

73. L-aspartate transport in via proton symport, periplasmatic
   L-aspartate [periplasm] + H+ [periplasm] => L-aspartate [cytosol] + H+ [cytosol]

74. (R)-3-hydroxybutyrate diffusion extracellular to periplasm
   (R)-3-hydroxybutyrate [extracellular space] <=> (R)-3-hydroxybutyrate [periplasm]

75. Transport of (R)-3-hydroxybutanoate [extraorganism-cytosol](passive), periplasmatic
   (R)-3-hydroxybutyrate [periplasm] <=> (R)-3-hydroxybutyrate [cytosol]

76. butanesulfonate diffusion extracellular to periplasm
   butanesulfonate [extracellular space] <=> butanesulfonate [periplasm]

77. butanesulfonate transport via ABC system, periplasmatic
   ATP [cytosol] + butanesulfonate [periplasm] + H2O [cytosol] => ADP [cytosol] + butanesulfonate [cytosol] + H+ [cytosol] + phosphate [cytosol]

78. butyrate diffusion extracellular to periplasm
   Butyrate [extracellular space] <=> Butyrate [periplasm]

79. Butyrate transport via proton symport, periplasmatic
   Butyrate [periplasm] + H+ [periplasm] => Butyrate [cytosol] + H+ [cytosol]

80. calcium(2+) diffusion extracellular to periplasm, EC 3.6.3.8
   calcium(2+) [extracellular space] <=> calcium(2+) [periplasm]

81. Calcium transport via proton antiport, irreversible, periplasmatic
   calcium(2+) [periplasm] + H+ [cytosol] => calcium(2+) [cytosol] + H+ [periplasm]

82. Cob(I)alamin diffusion extracellular to periplasm
   Cob(I)alamin [extracellular space] <=> Cob(I)alamin [periplasm]

83. Cob(1)alamin transport via ABC system, periplasmatic, EC 3.6.3.33
   ATP [cytosol] + Cob(I)alamin [periplasm] + H2O [cytosol] => ADP [cytosol] + Cob(I)alamin [cytosol] + H+ [cytosol] + phosphate [cytosol]

84. Cob(II)alamin diffusion extracellular to periplasm
   Cob(II)alamin [extracellular space] <=> Cob(II)alamin [periplasm]

85. Cob(II)alamin transport via ABC system, periplasmatic
   ATP [cytosol] + Cob(II)alamin [periplasm] + H2O [cytosol] => ADP [cytosol] + Cob(II)alamin [cytosol] + H+ [cytosol] + phosphate [cytosol]

86. cadmium transport out via ABC system, periplasmatic
   ATP [cytosol] + Cadmium [cytosol] + H2O [cytosol] => ADP [cytosol] + Cadmium [periplasm] + H+ [cytosol] + phosphate [cytosol]

87. cadmium transport out via antiport, reversible, periplasmatic
   Cadmium [cytosol] + H+ [periplasm] + potassium [periplasm] <=> Cadmium [periplasm] + H+ [cytosol] + potassium [cytosol]

88. Cadmium diffusion extracellular to periplasm
   Cadmium [extracellular space] <=> Cadmium [periplasm]

89. potassium transport via uniport reversible (facilitated diffusion), periplasmatic
   potassium [periplasm] <=> potassium [cytosol]

90. potassium proton antiporter irreversible, periplasmatic
   H+ [periplasm] + potassium [cytosol] => H+ [cytosol] + potassium [periplasm]

91. potassium diffusion extracellular to periplasm
   potassium [extracellular space] <=> potassium [periplasm]

92. ZN2t4, periplasmatic
   H+ [periplasm] + potassium [periplasm] + Zinc [cytosol] <=> H+ [cytosol] + potassium [cytosol] + Zinc [periplasm]

93. Zinc diffusion extracellular to periplasm
   Zinc [extracellular space] <=> Zinc [periplasm]

94. zinc transport via ABC system, periplasmatic, EC 3.6.3.5
   ATP [cytosol] + H2O [cytosol] + Zinc [periplasm] => ADP [cytosol] + H+ [cytosol] + phosphate [cytosol] + Zinc [cytosol]

95. cellobiose diffusion extracellular to periplasm
   cellobiose [extracellular space] <=> cellobiose [periplasm]

96. cellobiose transport via PEPPyr PTS, periplasmatic
   cellobiose [periplasm] + Phosphoenolpyruvate [cytosol] => 6-Phospho-beta-D-glucosyl-(1,4)-D-glucose [cytosol] + Pyruvate [cytosol]

97. L-cysteinylglycine diffusion extracellular to periplasm
   L-cysteinylglycine [extracellular space] <=> L-cysteinylglycine [periplasm]

98. L-cysteinylglycine transport via ABC system, periplasmatic
   ATP [cytosol] + L-cysteinylglycine [periplasm] + H2O [cytosol] => ADP [cytosol] + L-cysteinylglycine [cytosol] + H+ [cytosol] + phosphate [cytosol]

99. Chloramphenicol diffusion extracellular to periplasm
   Chloramphenicol [extracellular space] <=> Chloramphenicol [periplasm]

100. Choline diffusion extracellular to periplasm
   Choline [extracellular space] <=> Choline [periplasm]

101. choline transport via proton symport, reversible, periplasmatic
   Choline [periplasm] + H+ [periplasm] <=> Choline [cytosol] + H+ [cytosol]

102. trans-Cinnamate diffusion extracellular to periplasm
   trans-Cinnamate [extracellular space] <=> trans-Cinnamate [periplasm]

103. trans-Cinnamate transport in via proton symport reversible, periplasmatic
   trans-Cinnamate [periplasm] + H+ [periplasm] <=> trans-Cinnamate [cytosol] + H+ [cytosol]

104. Citrate diffusion extracellular to periplasm
   Citrate [extracellular space] <=> Citrate [periplasm]

105. citrate transport in via proton symport, periplasmatic
   Citrate [periplasm] + H+ [periplasm] => Citrate [cytosol] + H+ [cytosol]

106. Citrate transport via succinate antiport, periplasmatic
   Citrate [periplasm] + Succinate [cytosol] <=> Citrate [cytosol] + Succinate [periplasm]

107. Succintate transport via proton symport (3 H), periplasmatic
   3 H+ [periplasm] + Succinate [periplasm] => 3 H+ [cytosol] + Succinate [cytosol]

108. succinate transport via proton symport, periplasmatic
   H+ [periplasm] + Succinate [periplasm] <=> H+ [cytosol] + Succinate [cytosol]

109. Succinate diffusion extracellular to periplasm
   Succinate [extracellular space] <=> Succinate [periplasm]

110. iron (III) dicitrate transport via ABC system, periplasmatic
   ATP [cytosol] + 2 Citrate [periplasm] + Fe3+ [periplasm] + H2O [cytosol] => ADP [cytosol] + 2 Citrate [cytosol] + Fe3+ [cytosol] + H+ [cytosol] + phosphate [cytosol]

111. Chloride diffusion extracellular to periplasm
   Chloride [extracellular space] <=> Chloride [periplasm]

112. Major Facilitator(MFS) TCDB:2.A.1.14.6, periplasmatic
   Chloride [periplasm] <=> Chloride [cytosol]

113. carbon dioxide diffusion extracellular to periplasm
   CO2 [extracellular space] <=> CO2 [periplasm]

114. CO2 Transporter via Diffusion, periplasmatic
   CO2 [periplasm] <=> CO2 [cytosol]

115. Co2+ diffusion extracellular to periplasm
   Co2+ [extracellular space] <=> Co2+ [periplasm]

116. cobalt transport in/out via permease (no H+), periplasmatic
   Co2+ [cytosol] <=> Co2+ [periplasm]

117. L-Carnitine diffusion extracellular to periplasm
   L-Carnitine [extracellular space] <=> L-Carnitine [periplasm]

118. Carnitine/butyrobetaine antiporter, periplasmatic
   L-Carnitine [periplasm] + gamma-butyrobetaine [cytosol] <=> L-Carnitine [cytosol] + gamma-butyrobetaine [periplasm]

119. gamma-butyrobetaine diffusion extracellular to periplasm
   gamma-butyrobetaine [extracellular space] <=> gamma-butyrobetaine [periplasm]

120. cytosine diffusion extracellular to periplasm
   cytosine [extracellular space] <=> cytosine [periplasm]

121. cytosine transport in via proton symport, periplasmatic
   cytosine [periplasm] + H+ [periplasm] => cytosine [cytosol] + H+ [cytosol]

122. crotonobetaine diffusion extracellular to periplasm
   crotonobetaine [extracellular space] <=> crotonobetaine [periplasm]

123. Crotonobetaine transport, periplasmatic
   crotonobetaine [cytosol] => crotonobetaine [periplasm]

124. Cu2+ diffusion extracellular to periplasm
   Cu2+ [extracellular space] <=> Cu2+ [periplasm]

125. Copper transport via ABC system, periplasmatic
   ATP [cytosol] + Cu2+ [periplasm] + H2O [cytosol] => ADP [cytosol] + Cu2+ [cytosol] + H+ [cytosol] + phosphate [cytosol]

126. Copper export via ATPase, periplasmatic
   ATP [cytosol] + Cu2+ [cytosol] + H2O [cytosol] => ADP [cytosol] + Cu2+ [periplasm] + H+ [cytosol] + phosphate [cytosol]

127. Cytidine diffusion extracellular to periplasm
   Cytidine [extracellular space] <=> Cytidine [periplasm]

128. Cytidine Transport in via Proton Symport, Reversible, periplasmatic
   Cytidine [periplasm] + H+ [periplasm] <=> Cytidine [cytosol] + H+ [cytosol]

129. Clonazepam diffusion extracellular to periplasm
   Clonazepam [extracellular space] <=> Clonazepam [periplasm]

130. 2-deoxyadenosine diffusion extracellular to periplasm
   2-deoxyadenosine [extracellular space] <=> 2-deoxyadenosine [periplasm]

131. deoxyadenosine transport in via proton symport reversible, periplasmatic
   2-deoxyadenosine [periplasm] + H+ [periplasm] <=> 2-deoxyadenosine [cytosol] + H+ [cytosol]

132. Deoxycytidine diffusion extracellular to periplasm
   Deoxycytidine [extracellular space] <=> Deoxycytidine [periplasm]

133. deoxycytidine transport in via proton symport reversible, periplasmatic
   Deoxycytidine [periplasm] + H+ [periplasm] <=> Deoxycytidine [cytosol] + H+ [cytosol]

134. Gemcitabine diffusion extracellular to periplasm
   Gemcitabine [extracellular space] <=> Gemcitabine [periplasm]

135. Cytidine Deaminase (Gemcitabine), periplasmatic
   Gemcitabine + H2O + H+ => 2,2-Difluorodeoxyuridine + Ammonium  (periplasm)

136. 2,2-Difluorodeoxyuridine diffusion extracellular to periplasm
   2,2-Difluorodeoxyuridine [extracellular space] <=> 2,2-Difluorodeoxyuridine [periplasm]

137. Deoxyguanosine diffusion extracellular to periplasm
   Deoxyguanosine [extracellular space] <=> Deoxyguanosine [periplasm]

138. deoxyguanosine transport in via proton symport, periplasmatic
   Deoxyguanosine [periplasm] + H+ [periplasm] => Deoxyguanosine [cytosol] + H+ [cytosol]

139. 2,3-dihydroxicinnamic acid diffusion extracellular to periplasm
   2,3-dihydroxicinnamic acid [extracellular space] <=> 2,3-dihydroxicinnamic acid [periplasm]

140. 2,3-dihydroxicinnamic acid transport in via proton symport reversible, periplasmatic
   2,3-dihydroxicinnamic acid [periplasm] + H+ [periplasm] <=> 2,3-dihydroxicinnamic acid [cytosol] + H+ [cytosol]

141. 3-(2,3-Dihydroxyphenyl)propanoate diffusion extracellular to periplasm
   3-(2,3-Dihydroxyphenyl)propanoate [extracellular space] <=> 3-(2,3-Dihydroxyphenyl)propanoate [periplasm]

142. 3-(2,3-Dihydroxyphenyl)propanoate transport in via proton symport reversible, periplasmatic
   3-(2,3-Dihydroxyphenyl)propanoate [periplasm] + H+ [periplasm] <=> 3-(2,3-Dihydroxyphenyl)propanoate [cytosol] + H+ [cytosol]

143. Deoxyinosine diffusion extracellular to periplasm
   Deoxyinosine [extracellular space] <=> Deoxyinosine [periplasm]

144. deoxyinosine transport in via proton symport, periplasmatic
   Deoxyinosine [periplasm] + H+ [periplasm] => Deoxyinosine [cytosol] + H+ [cytosol]

145. Dimethyl sulfoxide diffusion extracellular to periplasm
   Dimethyl sulfoxide [extracellular space] <=> Dimethyl sulfoxide [periplasm]

146. Dimethyl sulfide diffusion extracellular to periplasm
   Dimethyl sulfide [extracellular space] <=> Dimethyl sulfide [periplasm]

147. 2-deoxy-D-ribose diffusion extracellular to periplasm
   2-deoxy-D-ribose [extracellular space] <=> 2-deoxy-D-ribose [periplasm]

148. Deoxyribose transport via ABC system, periplasmatic
   ATP [cytosol] + 2-deoxy-D-ribose [periplasm] + H2O [cytosol] => ADP [cytosol] + 2-deoxy-D-ribose [cytosol] + H+ [cytosol] + phosphate [cytosol]

149. Deoxyuridine diffusion extracellular to periplasm
   Deoxyuridine [extracellular space] <=> Deoxyuridine [periplasm]

150. deoxyuridine transport in via proton symport, periplasmatic
   Deoxyuridine [periplasm] + H+ [periplasm] => Deoxyuridine [cytosol] + H+ [cytosol]

151. etha[c] diffusion extracellular to periplasm
   Ethanolamine [extracellular space] <=> Ethanolamine [periplasm]

152. Ethanolamine transport in via proton symport, periplasmatic
   Ethanolamine [periplasm] + H+ [periplasm] => Ethanolamine [cytosol] + H+ [cytosol]

153. ethanesulfonate diffusion extracellular to periplasm
   ethanesulfonate [extracellular space] <=> ethanesulfonate [periplasm]

154. ethanesulfonate transport via ABC system, periplasmatic
   ATP [cytosol] + ethanesulfonate [periplasm] + H2O [cytosol] => ADP [cytosol] + ethanesulfonate [cytosol] + H+ [cytosol] + phosphate [cytosol]

155. ethanol diffusion extracellular to periplasm
   Ethanol [extracellular space] <=> Ethanol [periplasm]

156. ethanol reversible transport via proton symport, periplasmatic
   Ethanol [periplasm] + H+ [periplasm] <=> Ethanol [cytosol] + H+ [cytosol]

157. 5-Fluorocytosine diffusion extracellular to periplasm
   5-Fluorocytosine [extracellular space] <=> 5-Fluorocytosine [periplasm]

158. 5-fluorocytosine transport via Faciliated Diffusion, periplasmatic
   5-Fluorocytosine [periplasm] <=> 5-Fluorocytosine [cytosol]

159. Fe2+ diffusion extracellular to periplasm
   Fe2+ [extracellular space] <=> Fe2+ [periplasm]

160. iron (II) transport via ABC system, periplasmatic
   ATP [cytosol] + Fe2+ [periplasm] + H2O [cytosol] => ADP [cytosol] + Fe2+ [cytosol] + H+ [cytosol] + phosphate [cytosol]

161. Fe3+ diffusion extracellular to periplasm
   Fe3+ [extracellular space] <=> Fe3+ [periplasm]

162. iron (III) transport via ABC system, periplasmatic, EC 3.6.3.30
   ATP [cytosol] + Fe3+ [periplasm] + H2O [cytosol] => ADP [cytosol] + Fe3+ [cytosol] + H+ [cytosol] + phosphate [cytosol]

163. iron III transport, periplasmatic
   Fe3+ [periplasm] => Fe3+ [cytosol]

164. Ferrichrome diffusion extracellular to periplasm
   Ferrichrome [extracellular space] <=> Ferrichrome [periplasm]

165. Ferrichrome transport via ABC module, periplasmatic, EC 3.6.3.34
   ATP [cytosol] + Ferrichrome [periplasm] + H2O [cytosol] => ADP [cytosol] + Ferrichrome [cytosol] + H+ [cytosol] + phosphate [cytosol]

166. Formate diffusion extracellular to periplasm
   Formate [extracellular space] <=> Formate [periplasm]

167. formate transport via diffusion, periplasmatic
   Formate [periplasm] <=> Formate [cytosol]

168. D-Fructose diffusion extracellular to periplasm
   D-Fructose [extracellular space] <=> D-Fructose [periplasm]

169. D-fructose transport via PEP:Pyr PTS, periplasmatic
   D-Fructose [periplasm] + Phosphoenolpyruvate [cytosol] => D-Fructose 1-phosphate [cytosol] + Pyruvate [cytosol]

170. L-Fucose 1-phosphate diffusion extracellular to periplasm
   L-Fucose 1-phosphate [extracellular space] <=> L-Fucose 1-phosphate [periplasm]

171. Fucose 1-phosphate transport via phosphate antiport, periplasmatic
   L-Fucose 1-phosphate [periplasm] + 2 phosphate [cytosol] <=> L-Fucose 1-phosphate [cytosol] + 2 phosphate [periplasm]

172. Fumarate diffusion extracellular to periplasm
   Fumarate [extracellular space] <=> Fumarate [periplasm]

173. fumarate reversible transport via symport, periplasmatic
   Fumarate [periplasm] + H+ [periplasm] <=> Fumarate [cytosol] + H+ [cytosol]

174. D-Glucose 6-phosphate diffusion extracellular to periplasm
   D-Glucose 6-phosphate [extracellular space] <=> D-Glucose 6-phosphate [periplasm]

175. Glucose-6-phosphate transport via phosphate antiport, periplasmatic
   D-Glucose 6-phosphate [periplasm] + 2 phosphate [cytosol] => D-Glucose 6-phosphate [cytosol] + 2 phosphate [periplasm]

176. D-Galactonate diffusion extracellular to periplasm
   D-Galactonate [extracellular space] <=> D-Galactonate [periplasm]

177. D-galactonate transport via proton symport, reversible, periplasmatic
   D-Galactonate [periplasm] + H+ [periplasm] <=> D-Galactonate [cytosol] + H+ [cytosol]

178. D-Galactarate diffusion extracellular to periplasm
   D-Galactarate [extracellular space] <=> D-Galactarate [periplasm]

179. galactarate transport in via proton symport, periplasmatic
   D-Galactarate [periplasm] + H+ [periplasm] <=> D-Galactarate [cytosol] + H+ [cytosol]

180. galacturonate transport in via proton symport, periplasmatic
   D-Galacturonate [cytosol] + H+ [cytosol] <=> D-Galacturonate [periplasm] + H+ [periplasm]

181. D-Galacturonate diffusion extracellular to periplasm
   D-Galacturonate [extracellular space] <=> D-Galacturonate [periplasm]

182. D-Galactose diffusion extracellular to periplasm
   D-Galactose [extracellular space] <=> D-Galactose [periplasm]

183. D-galactose transport via ABC system, periplasmatic, EC 3.6.3.17
   ATP [cytosol] + D-Galactose [periplasm] + H2O [cytosol] => ADP [cytosol] + D-Galactose [cytosol] + H+ [cytosol] + phosphate [cytosol]

184. Galactose Transport (Uniport), periplasmatic
   D-Galactose [periplasm] <=> D-Galactose [cytosol]

185. D-Galactose Transport via Proton Symport, periplasmatic
   D-Galactose [periplasm] + 2 H+ [periplasm] => D-Galactose [cytosol] + 2 H+ [cytosol]

186. D-Glucosamine diffusion extracellular to periplasm
   D-Glucosamine [extracellular space] <=> D-Glucosamine [periplasm]

187. glucosamine transport (proton symport), periplasmatic
   D-Glucosamine [periplasm] + H+ [periplasm] <=> D-Glucosamine [cytosol] + H+ [cytosol]

188. gamma-butyrobetaine transport, periplasmatic
   gamma-butyrobetaine [cytosol] => gamma-butyrobetaine [periplasm]

189. D-gluconate diffusion extracellular to periplasm
   D-gluconate [extracellular space] <=> D-gluconate [periplasm]

190. D-gluconate transport via proton symport, reversible, periplasmatic
   D-gluconate [periplasm] + H+ [periplasm] <=> D-gluconate [cytosol] + H+ [cytosol]

191. D-glucarate(2-) diffusion extracellular to periplasm
   D-glucarate(2-) [extracellular space] <=> D-glucarate(2-) [periplasm]

192. glucarate transport in via proton symport, periplasmatic
   D-glucarate(2-) [periplasm] + H+ [periplasm] <=> D-glucarate(2-) [cytosol] + H+ [cytosol]

193. D-glucuronate diffusion extracellular to periplasm
   D-glucuronate [extracellular space] <=> D-glucuronate [periplasm]

194. glucuronate transport in via proton symport, periplasmatic
   D-glucuronate [periplasm] + H+ [periplasm] <=> D-glucuronate [cytosol] + H+ [cytosol]

195. D-glucose diffusion extracellular to periplasm
   D-glucose [extracellular space] <=> D-glucose [periplasm]

196. D-glucose transport via ABC system, periplasmatic, EC 3.6.3.17
   ATP [cytosol] + D-glucose [periplasm] + H2O [cytosol] => ADP [cytosol] + D-glucose [cytosol] + H+ [cytosol] + phosphate [cytosol]

197. D-glucose transport via PEP:Pyr PTS, periplasmatic
   D-glucose [periplasm] + Phosphoenolpyruvate [cytosol] => D-Glucose 6-phosphate [cytosol] + Pyruvate [cytosol]

198. D-glucose transport in via proton symport, periplasmatic
   D-glucose [periplasm] + H+ [periplasm] => D-glucose [cytosol] + H+ [cytosol]

199. L-glutamine diffusion extracellular to periplasm
   L-glutamine [extracellular space] <=> L-glutamine [periplasm]

200. L-glutamate diffusion extracellular to periplasm
   L-glutamate [extracellular space] <=> L-glutamate [periplasm]

201. L-glutamate transport via ABC system, periplasmatic, EC 3.6.3.21
   ATP [cytosol] + L-glutamate [periplasm] + H2O [cytosol] => ADP [cytosol] + L-glutamate [cytosol] + H+ [cytosol] + phosphate [cytosol]

202. L-glutamate transport via proton symport, reversible, periplasmatic
   L-glutamate [periplasm] + H+ [periplasm] <=> L-glutamate [cytosol] + H+ [cytosol]

203. Major Facilitator (Mfs) Tcdb:2.A.18.6.3, periplasmatic
   L-glutamate [periplasm] + Sodium [periplasm] => L-glutamate [cytosol] + Sodium [cytosol]

204. Glycyl-L-asparagine diffusion extracellular to periplasm
   Glycyl-L-asparagine [extracellular space] <=> Glycyl-L-asparagine [periplasm]

205. Glycyl-L-asparagine transport via ABC system, periplasmatic
   ATP [cytosol] + Glycyl-L-asparagine [periplasm] + H2O [cytosol] => ADP [cytosol] + Glycyl-L-asparagine [cytosol] + H+ [cytosol] + phosphate [cytosol]

206. Glycyl-L-aspartate diffusion extracellular to periplasm
   Glycyl-L-aspartate [extracellular space] <=> Glycyl-L-aspartate [periplasm]

207. Glycyl-L-aspartate transport via ABC system, periplasmatic
   ATP [cytosol] + Glycyl-L-aspartate [periplasm] + H2O [cytosol] => ADP [cytosol] + Glycyl-L-aspartate [cytosol] + H+ [cytosol] + phosphate [cytosol]

208. glycine betaine diffusion extracellular to periplasm
   glycine betaine [extracellular space] <=> glycine betaine [periplasm]

209. Glycine betaine transport via ABC system, periplasmatic
   ATP [cytosol] + glycine betaine [periplasm] + H2O [cytosol] => ADP [cytosol] + glycine betaine [cytosol] + H+ [cytosol] + phosphate [cytosol]

210. Glycine betaine transport via proton symport, reversible, periplasmatic
   glycine betaine [periplasm] + H+ [periplasm] <=> glycine betaine [cytosol] + H+ [cytosol]

211. Glycerol 3-phosphate diffusion extracellular to periplasm
   Glycerol 3-phosphate [extracellular space] <=> Glycerol 3-phosphate [periplasm]

212. sn-Glycerol 3-phosphate transport via ABC system, periplasmatic, EC 3.6.3.20
   ATP [cytosol] + Glycerol 3-phosphate [periplasm] + H2O [cytosol] => ADP [cytosol] + Glycerol 3-phosphate [cytosol] + H+ [cytosol] + phosphate [cytosol]

213. glycerol-3-phosphate transport in via proton symport, periplasmatic
   Glycerol 3-phosphate [periplasm] + H+ [periplasm] <=> Glycerol 3-phosphate [cytosol] + H+ [cytosol]

214. Gly-Cys diffusion extracellular to periplasm
   Gly-Cys [extracellular space] <=> Gly-Cys [periplasm]

215. Gly-Cys ABC transporter, periplasmatic
   ATP [cytosol] + Gly-Cys [periplasm] + H2O [cytosol] => ADP [cytosol] + Gly-Cys [cytosol] + H+ [cytosol] + phosphate [cytosol]

216. Glycerol diffusion extracellular to periplasm
   Glycerol [extracellular space] <=> Glycerol [periplasm]

217. Glycerol Transport via Channel, periplasmatic
   Glycerol [cytosol] <=> Glycerol [periplasm]

218. Glycyl-L-glutamine diffusion extracellular to periplasm
   Glycyl-L-glutamine [extracellular space] <=> Glycyl-L-glutamine [periplasm]

219. Glycyl-L-glutamine transport via ABC system, periplasmatic
   ATP [cytosol] + Glycyl-L-glutamine [periplasm] + H2O [cytosol] => ADP [cytosol] + Glycyl-L-glutamine [cytosol] + H+ [cytosol] + phosphate [cytosol]

Subsystem: Transport, periplasmatic